Coenzyme A biosynthesis in Loktanella fryxellensis

Class: Cofactor biosynthesis. Proteins placed by automatic annotation (unreviewed entries).

Sub-pathway: CoA from (R)-pantothenate
Step 1 of 5: pantothenate kinase (EC 2.7.1.33). Genes: coaX (SAMN04488003_10559, A0A1H8BI96)
  (R)-pantothenate + ATP = (R)-4'-phosphopantothenate + ADP + H(+) [RHEA:16373]
Step 3 of 5: phosphopantothenoylcysteine decarboxylase (EC 4.1.1.36); phosphopantothenate--cysteine ligase (CTP) (EC 6.3.2.5). Genes: coaBC (SAMN04488003_10842, A0A1H8D9U0)
  N-[(R)-4-phosphopantothenoyl]-L-cysteine + H(+) = (R)-4'-phosphopantetheine + CO2 [RHEA:16793]
  (R)-4'-phosphopantothenate + L-cysteine + CTP = N-[(R)-4-phosphopantothenoyl]-L-cysteine + CMP + diphosphate + H(+) [RHEA:19397]
Step 4 of 5: pantetheine-phosphate adenylyltransferase (EC 2.7.7.3). Genes: coaD (SAMN04488003_101248, A0A1H7YND8)
  (R)-4'-phosphopantetheine + ATP + H(+) = 3'-dephospho-CoA + diphosphate [RHEA:19801]
Step 5 of 5: dephospho-CoA kinase (EC 2.7.1.24). Genes: coaE (SAMN04488003_10993, A0A1H8DX23)
  3'-dephospho-CoA + ATP = ADP + CoA + H(+) [RHEA:18245]
